# PGSC0003DMG400021459 targets

Organism: Solanum tuberosum
Source: PlantRegMap
Method: promoter motif matches that lie in conserved elements or pass the FunTFBS conservation filter

Targets with a functional binding site (FunTFBS) (21):
PGSC0003DMG400002684, PGSC0003DMG400002821, PGSC0003DMG400009112, PGSC0003DMG400011420, PGSC0003DMG400012402, PGSC0003DMG400013335, PGSC0003DMG400016203, PGSC0003DMG400017584, PGSC0003DMG400018407, PGSC0003DMG400020598, PGSC0003DMG400024772, PGSC0003DMG400024784, PGSC0003DMG400025121, PGSC0003DMG400029504, PGSC0003DMG400032582, PGSC0003DMG400039436, PGSC0003DMG401002683, PGSC0003DMG401022191, PGSC0003DMG402009879, PGSC0003DMG402027371, STP-1

Targets with a motif in a conserved element (19):
PGSC0003DMG400002144 PGSC0003DMG400003312 PGSC0003DMG400003888 PGSC0003DMG400006447 PGSC0003DMG400006974 PGSC0003DMG400008223 PGSC0003DMG400008326 PGSC0003DMG400009497 PGSC0003DMG400016462 PGSC0003DMG400017569 PGSC0003DMG400019076 PGSC0003DMG400020122 PGSC0003DMG400026779 PGSC0003DMG400029759 PGSC0003DMG400030318 PGSC0003DMG400030363 PGSC0003DMG400032137 PGSC0003DMG401002106 PGSC0003DMG401009425
